Glycine biosynthesis in Halobacillus alkaliphilus

Class: Amino-acid biosynthesis. Proteins placed by automatic annotation (unreviewed entries).

Sub-pathway: glycine from L-serine
Step 1 of 1: glycine hydroxymethyltransferase (EC 2.1.2.1). Genes: glyA (SAMN05216353_10868, A0A1I2LGF3)
  (6R)-5,10-methylene-5,6,7,8-tetrahydrofolate + glycine + H2O = (6S)-5,6,7,8-tetrahydrofolate + L-serine [RHEA:15481]
